# One carbon pool by folate - Frankia casuarinae
KEGG pathway fra00670
Organism: Frankia casuarinae (Prokaryotes > Bacteria > Actinomycetota > Frankia)
Derived from the reference map by orthology, which does not show that the pathway is active here.
Class: Metabolism > Metabolism of cofactors and vitamins

## C1-unit interconversion, prokaryotes (module M00140, partly present)
Step 1: Tetrahydrofolate <=> 5,10-Methylenetetrahydrofolate. 5,10-Methylenetetrahydrofolate + Glycine + H2O <=> Tetrahydrofolate + L-Serine (R00945, EC 2.1.2.1). Catalysed by glycine hydroxymethyltransferase: Francci3_0624, Francci3_3717.
Step 2: 5,10-Methylenetetrahydrofolate <=> 5,10-Methenyltetrahydrofolate. 5,10-Methylenetetrahydrofolate + NADP+ <=> 5,10-Methenyltetrahydrofolate + NADPH (R01220, EC 1.5.1.5). Catalysed by methylenetetrahydrofolate dehydrogenase (NADP+) / methenyltetrahydrofolate cyclohydrolase: Francci3_1492, Francci3_2667.
Step 3: 5,10-Methenyltetrahydrofolate <=> 10-Formyltetrahydrofolate. 5,10-Methenyltetrahydrofolate + H2O <=> 10-Formyltetrahydrofolate + H+ (R01655, EC 3.5.4.9). Catalysed by methylenetetrahydrofolate dehydrogenase (NADP+) / methenyltetrahydrofolate cyclohydrolase: Francci3_1492, Francci3_2667.
Step 4: 10-Formyltetrahydrofolate <=> Tetrahydrofolate. Reaction R00943. No gene is listed for this step.

## Further reactions
5-Methyltetrahydrofolate <=> Tetrahydrofolate. 5-Methyltetrahydrofolate + L-Homocysteine <=> Tetrahydrofolate + L-Methionine (R00946, EC 2.1.1.13). Catalysed by 5-methyltetrahydrofolate--homocysteine methyltransferase: Francci3_0112.
Tetrahydrofolate <=> 5,10-Methylenetetrahydrofolate. [Protein]-S8-aminomethyldihydrolipoyllysine + Tetrahydrofolate <=> Dihydrolipoylprotein + 5,10-Methylenetetrahydrofolate + Ammonia (R04125, EC 2.1.2.10). Catalysed by glycine cleavage system T protein (aminomethyltransferase): Francci3_3132.
5,10-Methylenetetrahydrofolate <=> Tetrahydrofolate. 5,10-Methylenetetrahydrofolate + dUMP + NADPH + H+ <=> Tetrahydrofolate + dTMP + NADP+ (R06613, EC 2.1.1.148). Catalysed by thymidylate synthase (FAD): Francci3_3547.
5,10-Methylenetetrahydrofolate => 5-Methyltetrahydrofolate. 5-Methyltetrahydrofolate + NAD+ <=> 5,10-Methylenetetrahydrofolate + NADH + H+ (R07168, EC 1.5.1.54). Catalysed by methylenetetrahydrofolate reductase (NADH): Francci3_1389.
5,10-Methenyltetrahydrofolate => Folinic acid. Folinic acid <=> 5,10-Methenyltetrahydrofolate + H2O (R02300, EC 2.1.2.10). Catalysed by glycine cleavage system T protein (aminomethyltransferase): Francci3_3132.
Folinic acid => 5,10-Methenyltetrahydrofolate. ATP + Folinic acid + H+ <=> ADP + Orthophosphate + 5,10-Methenyltetrahydrofolate (R02301, EC 6.3.3.2). Catalysed by 5-formyltetrahydrofolate cyclo-ligase: Francci3_1838, Francci3_4041.
5,10-Methenyltetrahydrofolate => Tetrahydrofolate. 5'-Phosphoribosylglycinamide + 5,10-Methenyltetrahydrofolate + H2O <=> 5'-Phosphoribosyl-N-formylglycinamide + Tetrahydrofolate (R04326, EC 2.1.2.2). Catalysed by phosphoribosylglycinamide formyltransferase 1: Francci3_0656, Francci3_1020.
10-Formyltetrahydrofolate => Tetrahydrofolate. L-Methionyl-tRNA + 10-Formyltetrahydrofolate <=> Tetrahydrofolate + N-Formylmethionyl-tRNA (R03940, EC 2.1.2.9). Catalysed by methionyl-tRNA formyltransferase: Francci3_3190.
10-Formyltetrahydrofolate <=> Tetrahydrofolate. 10-Formyltetrahydrofolate + 5'-Phosphoribosylglycinamide <=> Tetrahydrofolate + 5'-Phosphoribosyl-N-formylglycinamide (R04325, EC 2.1.2.2). Catalysed by phosphoribosylglycinamide formyltransferase 1: Francci3_0656, Francci3_1020.
10-Formyltetrahydrofolate <=> Tetrahydrofolate. 10-Formyltetrahydrofolate + 1-(5'-Phosphoribosyl)-5-amino-4-imidazolecarboxamide <=> Tetrahydrofolate + 1-(5'-Phosphoribosyl)-5-formamido-4-imidazolecarboxamide (R04560, EC 2.1.2.3). Catalysed by phosphoribosylaminoimidazolecarboxamide formyltransferase / IMP cyclohydrolase: Francci3_0657.

## Modules complete in this genome
Glycine cleavage system (M00621)
